Ether lipid metabolism in Acinetobacter variabilis
Subsystem of 70346.7 (emmamglass/ProbioticsAndWomensHealth), a genome-scale metabolic model of Acinetobacter variabilis. It holds 3 reactions and 4 genes.
The model file names no subsystems; reactions are grouped by the subsystem or pathway that their identifiers have in BiGG, VMH, KEGG or MetaCyc, so a group may be only a fragment of its pathway.
The model names genes by KEGG entries, such as bvi:Bcep1808_6306. These are probably homologs, not this organism's own genes.

reaction | equation | compartment | EC | gene rule | PMID
rxn07264_c: Plasmanylcholine 2-acylhydrolase | 1-Radyl-2-acyl-sn-glycero-3-phosphocholine + H2O <-> 1-Alkyl-sn-glycero-3-phosphocholine + Carboxylic acid + H+ | cytosol | 3.1.1.4 | bvi:Bcep1808_6306 or alw:FOB21_16925 or marj:MARI_12610 | -
rxn07256_c: Plasmenylethanolamine 2-acylhydrolase | Plasmenylethanolamine + H2O <-> 1-Alkenylglycerophosphoethanolamine + Carboxylic acid + H+ | cytosol | 3.1.1.4 | bvi:Bcep1808_6306 or alw:FOB21_16925 or marj:MARI_12610 | -
rxn33140_c: R07385 | H2O + Plasmenylethanolamine <-> Aminoethanol + 2-Acyl-1-(1-alkenyl)-sn-glycero-3-phosphate + H+ | cytosol | 3.1.4.4 | hte:Hydth_1805 | -

Genes: bvi:Bcep1808_6306, alw:FOB21_16925, marj:MARI_12610, hte:Hydth_1805